PlantSEED subsystem: Very long  fatty acid biosynthesis

Organism: Sorghum bicolor. PlantSEED functional roles with their genes and reactions; genes were assigned by protein similarity to curated Arabidopsis enzymes.

Very-long-chain (3R)-3-hydroxyacyl-[acyl-carrier protein] dehydratase (EC 4.2.1.134)
  genes: Sobic.003G071400
  (3R)-3-hydroxy-lignoceroyl-CoA <=> H2O + (2E)-lignocerenoyl-CoA
  (3R)-3-hydroxy-behenoyl-CoA <=> H2O + (2E)-docosenoyl-CoA
  (3R)-3-hydroxy-cerotoyl-CoA <=> H2O + (2E)-cerotenoyl-CoA
Very-long-chain 3-oxoacyl-CoA reductase of elongase (EC 1.1.1.330)
  genes: Sobic.004G203900, Sobic.006G125600, Sobic.006G125800
  NADP + (3R)-3-hydroxy-lignoceroyl-CoA <=> NADPH + H+ + 3-oxo-lignoceroyl-CoA
  NADP + (3R)-3-hydroxy-behenoyl-CoA <=> NADPH + H+ + 3-oxo-behenoyl-CoA
  NADP + (3R)-3-hydroxy-cerotoyl-CoA <=> NADPH + H+ + 3-oxo-cerotoyl-CoA
Very-long-chain 3-oxoacyl-CoA synthase (EC 2.3.1.199)
  genes: Sobic.001G221900, Sobic.001G247700, Sobic.001G264500, Sobic.001G354700, Sobic.001G438100, Sobic.001G453200, Sobic.001G482300, Sobic.001G495500, Sobic.002G179700, Sobic.004G086800, Sobic.004G341300, Sobic.005G168700, Sobic.009G236100, Sobic.009G241000, Sobic.010G181500
  Malonyl-CoA + Very-long-Chain-234-Saturated-acyl-CoAs <=> CoA + CO2 + Very-Long-Chain-oxoacyl-CoAs
Very-long-chain enoyl-CoA reductase (EC 1.3.1.93)
  genes: Sobic.003G071600
  NADP + Very-long-Chain-234-Saturated-acyl-CoAs <=> NADPH + H+ + Very-Long-Chain-Trans-23-Dehydroacyl-CoA

Class: Fatty acids

MetaCyc pathways covered: very long chain fatty acid biosynthesis I